A KEGG organism pathway
Organism: Solidesulfovibrio carbinolicus (Prokaryotes > Bacteria > Thermodesulfobacteriota > Solidesulfovibrio)
The steps and any description are KEGG's general ones. This genome's genes are matched to them by orthology.

Genes:
* C3Y92_18560: TolC family protein [K12340]
* C3Y92_03830: HlyD family type I secretion periplasmic adaptor subunit [K11003]
* C3Y92_14320: HlyD family type I secretion periplasmic adaptor subunit [K11003]
* C3Y92_00665: peptidase C39 [K11004]
* secD (C3Y92_10730): protein translocase subunit SecD [K03072]
* secF (C3Y92_08875): protein translocase subunit SecF [K03074]
* C3Y92_06560: preprotein translocase subunit SecE [K03073]
* C3Y92_08385: preprotein translocase subunit SecG [K03075]
* C3Y92_14850: preprotein translocase subunit SecY [K03076]
* yajC (C3Y92_10735): preprotein translocase subunit YajC [K03210]
* C3Y92_06145: membrane protein insertase YidC [K03217]
* C3Y92_16730: preprotein translocase subunit SecA [K03070; EC 7.4.2.8]
* C3Y92_09530: signal recognition particle-docking protein FtsY [K03110]
* C3Y92_04645: signal recognition particle protein [K03106; EC 3.6.5.4]
* C3Y92_10430: twin-arginine translocase TatA/TatE family subunit [K03116]
* C3Y92_15335: twin-arginine translocase subunit TatA [K03116]
* tatB (C3Y92_10765): twin-arginine translocase subunit TatB [K03117]
* tatC (C3Y92_13680): twin-arginine translocase subunit TatC [K03118]

The pathway described above: Bacterial secretion system - Solidesulfovibrio carbinolicus
KEGG pathway dcb03070
Class: Environmental Information Processing > Membrane transport

Gram-negative bacteria secrete a wide range of proteins whose functions include biogenesis of organelles, such as pilli and flagella, nutrient acquisition, virulence, and efflux of drugs and other toxins. Six distinct secretion systems have been shown to mediate protein export through the inner and outer membranes of Gram-negative bacteria. These pathways are highly conserved throughout the Gram-negative bacterial species. In Gram-positive bacteria, secreted proteins are commonly translocated across the single membrane by the Sec pathway or the two-arginine (Tat) pathway.
